D-Amino acid metabolism - Mycobacterium novum
KEGG pathway mnm00470
Organism: Mycobacterium novum (Prokaryotes > Bacteria > Actinomycetota > Mycobacterium)
The steps and any description are KEGG's general ones. This genome's genes are matched to them by orthology.
Only part of this genome's gene assignments is listed here.
Class: Metabolism > Metabolism of other amino acids

Reactions:
* L-Alanine <=> D-Alanine (R00401, EC 5.1.1.1). Catalysed by alanine racemase: alr (MNVM_28280).
* D-Alanine => D-Alanyl-D-alanine. ATP + 2 D-Alanine <=> ADP + Orthophosphate + D-Alanyl-D-alanine (R01150, EC 6.3.2.4). Catalysed by D-alanine-D-alanine ligase: ddl (MNVM_33660).
* D-Glutamine => D-Glutamate. D-Glutamine + H2O <=> D-Glutamate + Ammonia (R01579, EC 3.5.1.2). Catalysed by glutaminase: MNVM_05360; phosphoribosylformylglycinamidine synthase subunit PurQ / glutaminase: purQ (MNVM_25070).
* D-Glutamate => UDP-N-acetylmuramoyl-L-alanyl-D-glutamate. ATP + UDP-N-acetylmuramoyl-L-alanine + D-Glutamate <=> ADP + Orthophosphate + UDP-N-acetylmuramoyl-L-alanyl-D-glutamate (R02783, EC 6.3.2.9). Catalysed by UDP-N-acetylmuramoylalanine--D-glutamate ligase: murD (MNVM_01300).
* L-Glutamate <=> D-Glutamate (R00260, EC 5.1.1.3). Catalysed by glutamate racemase: murI (MNVM_05140).
* D-Phenylalanine => Phenylpyruvate. D-Phenylalanine + H2O + Quinone <=> Phenylpyruvate + Ammonia + Hydroquinone (R01374, EC 1.4.5.1). Catalysed by D-amino-acid dehydrogenase: MNVM_32370.
* LL-2,6-Diaminoheptanedioate <=> meso-2,6-Diaminoheptanedioate (R02735, EC 5.1.1.7). Catalysed by diaminopimelate epimerase: dapF (MNVM_35790).
* meso-2,6-Diaminoheptanedioate => L-Lysine. meso-2,6-Diaminoheptanedioate <=> L-Lysine + CO2 (R00451, EC 4.1.1.20). Catalysed by diaminopimelate decarboxylase: lysA (MNVM_05660).
